# Rab42
Organism: Rattus norvegicus (translated from human by orthology)
Evidence: text mining, prediction, high-throughput screens or automatic expansion of pathway diagrams; not curated as such by hand
Identifier: A0A8I6A0V2

Text-mined or predicted regulation:
Transcription factors without a cited paper, each regulates transcription of Rab42: Cebpb, Max [ENCODE-distal]; Hnf4a [PAZAR, DoRothEA confidence D]